Organism: Pseudoalteromonas ulvae. Proteins placed by automatic annotation (unreviewed entries).

Sub-pathway: 7,8-dihydroneopterin triphosphate from GTP
Step 1 of 1: GTP cyclohydrolase I (EC 3.5.4.16). Genes: folE2 (B1199_02735, A0A244CW03), folE (B1199_18585, A0A2C9ZZD7)
  GTP + H2O = 7,8-dihydroneopterin 3'-triphosphate + formate + H(+) [RHEA:17473]

Pathway: 7,8-dihydroneopterin triphosphate biosynthesis (cofactor biosynthesis) in Pseudoalteromonas ulvae.
